# Photosynthesis > photorespiration

Organism: Cyanidioschyzon merolae
Source: MapMan bin assignment (Mercator4 X4, Ensembl Plants 39)

Photosynthesis > photorespiration > phosphoglycolate phosphatase (1):
- CYME_CMR421C (probable 4-nitrophenyl phosphatase)

Photosynthesis > photorespiration > aminotransferases (1):
CYME_CMS429C

Photosynthesis > photorespiration > glycine cleavage system (4):
CYME_CMF098C CYME_CMM299C CYME_CMR282C CYME_CMG086C

Photosynthesis > photorespiration > serine hydroxymethyltransferase (3):
CYME_CMI091C CYME_CMN332C CYME_CMO142C

Photosynthesis > photorespiration > hydroxypyruvate reductase (2):
- CYME_CMS425C (NADH-dependent hydroxypyruvate reductase)
- CYME_CMQ289C (glyoxylate reductase/hydroxypyruvate reductase)

Photosynthesis > photorespiration > glycerate kinase (1):
CMK141C

Photosynthesis > photorespiration > glycerate:glycolate transporter (2):
CYME_CMM067C, CYME_CMR246C

Identifier: 1.3
Parent bin: Photosynthesis
Child terms with annotated genes: Photosynthesis > photorespiration > phosphoglycolate phosphatase (1); Photosynthesis > photorespiration > aminotransferases (1); Photosynthesis > photorespiration > glycine cleavage system (4); Photosynthesis > photorespiration > serine hydroxymethyltransferase (3); Photosynthesis > photorespiration > hydroxypyruvate reductase (2); Photosynthesis > photorespiration > glycerate kinase (1); Photosynthesis > photorespiration > glycerate:glycolate transporter (2)
